Riboflavin biosynthesis in Mycobacterium intermedium

Class: Cofactor biosynthesis. Proteins placed by automatic annotation (unreviewed entries).

Sub-pathway: 2-hydroxy-3-oxobutyl phosphate from D-ribulose 5-phosphate
Step 1 of 1: 3,4-dihydroxy-2-butanone-4-phosphate synthase (EC 4.1.99.12). Genes: BST27_18620 (A0A1E3SES5)
  D-ribulose 5-phosphate = (2S)-2-hydroxy-3-oxobutyl phosphate + formate + H(+) [RHEA:18457]
Step 1 of 1: 3,4-dihydroxy-2-butanone-4-phosphate synthase (EC 4.1.99.12); GTP cyclohydrolase II (EC 3.5.4.25). Genes: ribBA (BST27_11040, A0A1E3SHQ0)
  D-ribulose 5-phosphate = (2S)-2-hydroxy-3-oxobutyl phosphate + formate + H(+) [RHEA:18457]
  GTP + 4 H2O = 2,5-diamino-6-hydroxy-4-(5-phosphoribosylamino)-pyrimidine + formate + 2 phosphate + 3 H(+) [RHEA:23704]

Sub-pathway: 5-amino-6-(D-ribitylamino)uracil from GTP
Step 2 of 4: diaminohydroxyphosphoribosylaminopyrimidine deaminase (EC 3.5.4.26); 5-amino-6-(5-phosphoribosylamino)uracil reductase (EC 1.1.1.193). Genes: BST27_11015 (A0A1E3SHR6)
  2,5-diamino-6-hydroxy-4-(5-phosphoribosylamino)-pyrimidine + H2O + H(+) = 5-amino-6-(5-phospho-D-ribosylamino)uracil + NH4(+) [RHEA:21868]
  5-amino-6-(5-phospho-D-ribitylamino)uracil + NADP(+) = 5-amino-6-(5-phospho-D-ribosylamino)uracil + NADPH + H(+) [RHEA:17845]

Sub-pathway: riboflavin from 2-hydroxy-3-oxobutyl phosphate and 5-amino-6-(D-ribitylamino)uracil
Step 1 of 2: 6,7-dimethyl-8-ribityllumazine synthase (EC 2.5.1.78). Genes: ribH (BST27_11045, A0A1E3SHM9)
  (2S)-2-hydroxy-3-oxobutyl phosphate + 5-amino-6-(D-ribitylamino)uracil = 6,7-dimethyl-8-(1-D-ribityl)lumazine + phosphate + 2 H2O + H(+) [RHEA:26152]
